TRNA-queuosine biosynthesis in Marixanthomonas spongiae

Class: tRNA modification. Proteins placed by automatic annotation (unreviewed entries).

Member: tRNA-guanosine(34) preQ1 transglycosylase (EC 2.4.2.29). Genes: tgt (DDV96_03765, A0A2U0I5K5)
  7-aminomethyl-7-carbaguanine + guanosine(34) in tRNA = 7-aminomethyl-7-carbaguanosine(34) in tRNA + guanine [RHEA:24104]
Member: S-adenosylmethionine:tRNA ribosyltransferase-isomerase (EC 2.4.99.17). Genes: queA (DDV96_00835, A0A2U0I8L1)
  7-aminomethyl-7-carbaguanosine(34) in tRNA + S-adenosyl-L-methionine = epoxyqueuosine(34) in tRNA + adenine + L-methionine + 2 H(+) [RHEA:32155]
Member: epoxyqueuosine reductase (EC 1.17.99.6). Genes: queG (DDV96_01815, A0A2U0I844)
  epoxyqueuosine(34) in tRNA + AH2 = queuosine(34) in tRNA + A + H2O [RHEA:32159]
